Organism: Kushneria phosphatilytica. Proteins placed by automatic annotation (unreviewed entries).

Sub-pathway: D-ribose 5-phosphate from D-ribulose 5-phosphate (non-oxidative stage)
Step 1 of 1: ribose-5-phosphate isomerase (EC 5.3.1.6). Genes: rpiA (FY550_00195, A0A1S1NTJ7)
  aldehydo-D-ribose 5-phosphate = D-ribulose 5-phosphate [RHEA:14657]

Sub-pathway: D-glyceraldehyde 3-phosphate and beta-D-fructose 6-phosphate from D-ribose 5-phosphate and D-xylulose 5-phosphate (non-oxidative stage)
Step 2 of 3: transaldolase (EC 2.2.1.2). Genes: tal (FY550_02990, A0A1S1NQD6)
  D-sedoheptulose 7-phosphate + D-glyceraldehyde 3-phosphate = D-erythrose 4-phosphate + beta-D-fructose 6-phosphate [RHEA:17053]

Sub-pathway: D-ribulose 5-phosphate from D-glucose 6-phosphate (oxidative stage)
Step 1 of 3: glucose-6-phosphate dehydrogenase (NADP(+)) (EC 1.1.1.49); glucose-6-phosphate dehydrogenase [NAD(P)(+)] (EC 1.1.1.363). Genes: zwf (FY550_12700, A0A1S1NYQ9), zwf (FY550_12450, A0A5C1A1U5)
  D-glucose 6-phosphate + NADP(+) = 6-phospho-D-glucono-1,5-lactone + NADPH + H(+) [RHEA:15841]
Step 2 of 3: 6-phosphogluconolactonase (EC 3.1.1.31). Genes: pgl (FY550_12445, A0A1S1NV09)
  6-phospho-D-glucono-1,5-lactone + H2O = 6-phospho-D-gluconate + H(+) [RHEA:12556]
Step 3 of 3: phosphogluconate dehydrogenase (NADP(+)-dependent, decarboxylating) (EC 1.1.1.44). Genes: gndA (FY550_02515, A0A1S1NTH0)
  6-phospho-D-gluconate + NADP(+) = D-ribulose 5-phosphate + CO2 + NADPH [RHEA:10116]

Not placed at a step:
Other members. Genes: gnd (FY550_10815, A0A1S1NYH5)

Pathway: pentose phosphate pathway (carbohydrate degradation) in Kushneria phosphatilytica.
